Organism: Candidatus Thiodiazotropha CDECU1, genome GCF_963455295.1 (Gammaproteobacteria); 6 of 6 orthologous groups of one pathway present.

- RnfA, Na+-translocating ferredoxin:NAD+ oxidoreductase RNF, RnfA subunit (COG4657; EC 7.2.1.2): R2K28_RS03315 (WP_116446371.1, 193 aa), R2K28_RS06950 (WP_116446107.1, 191 aa), R2K28_RS08120 (WP_316369028.1, 193 aa)
  2 reduced [2Fe-2S]-[ferredoxin] + Na(+)(in) + NAD(+) + H(+) = 2 oxidized [2Fe-2S]-[ferredoxin] + Na(+)(out) + NADH
- RnfB, Na+-translocating ferredoxin:NAD+ oxidoreductase RNF, RnfB subunit (COG2878; EC 7.2.1.2): R2K28_RS03310 (WP_316367977.1, 192 aa), R2K28_RS06945 (WP_316369699.1, 176 aa), R2K28_RS08150 (WP_316369035.1, 293 aa), R2K28_RS16915 (WP_116445920.1, 84 aa)
  2 reduced [2Fe-2S]-[ferredoxin] + Na(+)(in) + NAD(+) + H(+) = 2 oxidized [2Fe-2S]-[ferredoxin] + Na(+)(out) + NADH
- RnfC, Na+-translocating ferredoxin:NAD+ oxidoreductase  RNF, RnfC subunit (COG4656; EC 7.2.1.2): R2K28_RS03305 (WP_316367975.1, 567 aa), R2K28_RS06940 (WP_316369697.1, 506 aa), R2K28_RS07215 (WP_316368778.1, 114 aa), R2K28_RS08140 (WP_316369031.1, 446 aa)
  2 reduced [2Fe-2S]-[ferredoxin] + Na(+)(in) + NAD(+) + H(+) = 2 oxidized [2Fe-2S]-[ferredoxin] + Na(+)(out) + NADH
- RnfD, Na+-translocating ferredoxin:NAD+ oxidoreductase  RNF, RnfD subunit (COG4658; EC 7.2.1.2): R2K28_RS03300 (WP_316367974.1, 347 aa), R2K28_RS06935 (WP_316368699.1, 361 aa), R2K28_RS08135 (WP_316369030.1, 348 aa)
  2 reduced [2Fe-2S]-[ferredoxin] + Na(+)(in) + NAD(+) + H(+) = 2 oxidized [2Fe-2S]-[ferredoxin] + Na(+)(out) + NADH
- RnfE, Na+-translocating ferredoxin:NAD+ oxidoreductase  RNF, RnfE subunit (COG4660; EC 7.2.1.2): R2K28_RS03290 (WP_316367971.1, 231 aa), R2K28_RS06925 (WP_316368695.1, 228 aa), R2K28_RS08125 (WP_116446357.1, 214 aa)
  2 reduced [2Fe-2S]-[ferredoxin] + Na(+)(in) + NAD(+) + H(+) = 2 oxidized [2Fe-2S]-[ferredoxin] + Na(+)(out) + NADH
- RnfG, Na+-translocating ferredoxin:NAD+ oxidoreductase RNF, RnfG subunit (COG4659; EC 7.2.1.2): R2K28_RS03295 (WP_316367972.1, 212 aa), R2K28_RS06930 (WP_316368697.1, 216 aa), R2K28_RS08130 (WP_316369029.1, 239 aa)
  2 reduced [2Fe-2S]-[ferredoxin] + Na(+)(in) + NAD(+) + H(+) = 2 oxidized [2Fe-2S]-[ferredoxin] + Na(+)(out) + NADH

Pathway or system: Na+-translocating Fd:NADH oxidoreductase.
